Glyoxylate and dicarboxylate metabolism - Stutzerimonas frequens
KEGG pathway psed00630
Organism: Stutzerimonas frequens (Prokaryotes > Bacteria > other Gammaproteobacteria > Stutzerimonas)
The steps and any description are KEGG's general ones. This genome's genes are matched to them by orthology.
Only part of this genome's gene assignments is listed here.
Class: Metabolism > Carbohydrate metabolism

[Glyoxylate cycle (module M00012, partly present)]
(1) Acetyl-CoA + Oxaloacetate <=> Citrate. Citrate + CoA <=> Acetyl-CoA + H2O + Oxaloacetate (R00351, EC 2.3.3.1, 2.3.3.5). Catalysed by citrate synthase: gltA (DM292_10130); 2-methylcitrate synthase: DM292_09260.
(2) Citrate <=> cis-Aconitate. Citrate <=> cis-Aconitate + H2O (R01325, EC 4.2.1.3). Catalysed by aconitate hydratase: acnA (DM292_10240); aconitate hydratase 2 / 2-methylisocitrate dehydratase: acnB (DM292_09200).
(3) cis-Aconitate <=> Isocitrate. Isocitrate <=> cis-Aconitate + H2O (R01900, EC 4.2.1.3). Catalysed by aconitate hydratase: acnA; aconitate hydratase 2 / 2-methylisocitrate dehydratase: acnB.
(4) Isocitrate => Glyoxylate. Isocitrate <=> Succinate + Glyoxylate (R00479, EC 4.1.3.1). Catalysed by isocitrate/methylisocitrate lyase: DM292_07825.
(5) Acetyl-CoA + Glyoxylate <=> (S)-Malate. (S)-Malate + CoA <=> Acetyl-CoA + H2O + Glyoxylate (R00472, EC 2.3.3.9). Catalysed by malate synthase: DM292_16525, DM292_21020.
(6) (S)-Malate <=> Oxaloacetate. Reaction R00342.

[Further reactions]
* Acetyl-CoA => Acetoacetyl-CoA. 2 Acetyl-CoA <=> CoA + Acetoacetyl-CoA (R00238, EC 2.3.1.9). Catalysed by acetyl-CoA C-acetyltransferase: DM292_02610, DM292_09910, DM292_17535, DM292_17550.
* (R)-3-Hydroxybutanoyl-CoA => Crotonoyl-CoA. (R)-3-Hydroxybutanoyl-CoA <=> Crotonoyl-CoA + H2O (R03027, EC 4.2.1.55). Catalysed by 3-hydroxybutyryl-CoA dehydratase: DM292_03920.
* 2-Phosphoglycolate => Glycolate. 2-Phosphoglycolate + H2O <=> Glycolate + Orthophosphate (R01334, EC 3.1.3.18). Catalysed by phosphoglycolate phosphatase: DM292_05610, DM292_15590.
* Glycolate + Oxygen <=> Glyoxylate + Hydrogen peroxide (R00475, EC 1.1.3.15). Catalysed by glycolate dehydrogenase FAD-linked subunit: DM292_16545; glycolate dehydrogenase FAD-binding subunit: DM292_16540; glycolate dehydrogenase iron-sulfur subunit: DM292_16535.
* Hydrogen peroxide => Oxygen. 2 Hydrogen peroxide <=> Oxygen + 2 H2O (R00009, EC 1.11.1.6). Catalysed by catalase: DM292_15230, DM292_18980.
* Glycine => L-Serine. 5,10-Methylenetetrahydrofolate + Glycine + H2O <=> Tetrahydrofolate + L-Serine (R00945, EC 2.1.2.1). Catalysed by glycine hydroxymethyltransferase: glyA (DM292_14595).
* Hydroxypyruvate => D-Glycerate. D-Glycerate + NAD+ <=> Hydroxypyruvate + NADH + H+ (R01388, EC 1.1.1.29, 1.1.1.81). Catalysed by glycerate dehydrogenase: DM292_13690; glyoxylate/hydroxypyruvate reductase: DM292_11610.
* Hydroxypyruvate => D-Glycerate. D-Glycerate + NADP+ <=> Hydroxypyruvate + NADPH + H+ (R01392, EC 1.1.1.79, 1.1.1.81). Catalysed by glyoxylate/hydroxypyruvate reductase: DM292_11610.
* Glycine => Ammonia. Glycine + Tetrahydrofolate + NAD+ <=> 5,10-Methylenetetrahydrofolate + Ammonia + CO2 + NADH + H+ (R01221, EC 1.4.1.27). Catalysed by glycine cleavage system P protein (glycine dehydrogenase): DM292_20185; dihydrolipoyl dehydrogenase: lpdA (DM292_10095); glycine cleavage system T protein (aminomethyltransferase): gcvT (DM292_20175); glycine cleavage system H protein: DM292_18065.
* Glyoxylate => 2-Hydroxy-3-oxopropanoate. 2 Glyoxylate <=> 2-Hydroxy-3-oxopropanoate + CO2 (R00013, EC 4.1.1.47). Catalysed by tartronate-semialdehyde synthase: gcl (DM292_03080).
* Formate <=> CO2. Formate + NAD+ <=> H+ + CO2 + NADH (R00519, EC 1.17.1.9). Catalysed by formate dehydrogenase major subunit: DM292_08520, fdnG (DM292_08525), DM292_10590, DM292_17970, fdnG (DM292_17975); formate dehydrogenase iron-sulfur subunit: fdxH (DM292_08530), fdxH (DM292_17980).
* Oxalate => Oxalyl-CoA. ATP + Oxalate + CoA <=> AMP + Diphosphate + Oxalyl-CoA (R01558, EC 6.2.1.8). Catalysed by oxalate---CoA ligase: DM292_17795.
* Glycolaldehyde <=> Glycolate. Glycolaldehyde + NAD+ + H2O <=> Glycolate + NADH + H+ (R01333, EC 1.2.1.21). Catalysed by lactaldehyde dehydrogenase / glycolaldehyde dehydrogenase: DM292_07545.
* Glycolate <=> Glyoxylate. Glycolate + NADP+ <=> Glyoxylate + NADPH + H+ (R00465, EC 1.1.1.79). Catalysed by glyoxylate/hydroxypyruvate reductase: DM292_11610.
* Glycolate => Glyoxylate. Glycolate + Acceptor <=> Glyoxylate + Reduced acceptor (R00476, EC 1.1.99.14). Catalysed by glycolate dehydrogenase FAD-linked subunit: DM292_16545; glycolate dehydrogenase FAD-binding subunit: DM292_16540; glycolate dehydrogenase iron-sulfur subunit: DM292_16535.
* Glycolate <=> Glyoxylate. Glycolate + NAD+ <=> Glyoxylate + NADH + H+ (R00717, EC 1.1.1.29). Catalysed by glycerate dehydrogenase: DM292_13690.
* L-Glutamate => L-Glutamine. ATP + L-Glutamate + Ammonia <=> ADP + Orthophosphate + L-Glutamine (R00253, EC 6.3.1.2). Catalysed by glutamine synthetase: glnT (DM292_09475), glnA (DM292_16970), DM292_18850, DM292_18860.
* Hydroxypyruvate <=> 2-Hydroxy-3-oxopropanoate (R01394, EC 5.3.1.22). Catalysed by hydroxypyruvate isomerase: hyi (DM292_03075), DM292_03880.
* D-Glycerate <=> 2-Hydroxy-3-oxopropanoate. D-Glycerate + NAD+ <=> 2-Hydroxy-3-oxopropanoate + NADH + H+ (R01745, EC 1.1.1.60). Catalysed by 2-hydroxy-3-oxopropionate reductase: DM292_03070.
* D-Glycerate <=> 2-Hydroxy-3-oxopropanoate. D-Glycerate + NADP+ <=> 2-Hydroxy-3-oxopropanoate + NADPH + H+ (R01747, EC 1.1.1.60). Catalysed by 2-hydroxy-3-oxopropionate reductase: DM292_03070.
* D-Glycerate => 2-Phospho-D-glycerate. D-Glycerate + ATP <=> 2-Phospho-D-glycerate + ADP (R08572, EC 2.7.1.165). Catalysed by glycerate 2-kinase: DM292_03065.
* Acetate => Acetyl-CoA. ATP + Acetate + CoA <=> AMP + Diphosphate + Acetyl-CoA (R00235, EC 6.2.1.1). Catalysed by acetyl-CoA synthetase: DM292_08760, acs (DM292_11030).
* 4-Hydroxy-2-oxoglutarate <=> Pyruvate + Glyoxylate (R00470, EC 4.1.3.42). Catalysed by 2-dehydro-3-deoxyphosphogluconate aldolase / (4S)-4-hydroxy-2-oxoglutarate aldolase: DM292_01705, DM292_07745.
* N-Formylderivatives => Formate. Formamide + H2O <=> Formate + Ammonia (R00524, EC 3.5.1.49). Catalysed by formamidase: DM292_12075.
* N-Formylderivatives => Formate. 10-Formyltetrahydrofolate + H2O <=> Formate + Tetrahydrofolate (R00944, EC 3.5.1.10). Catalysed by formyltetrahydrofolate deformylase: purU (DM292_13465).

[Modules complete in this genome]
* Glycine cleavage system (M00621)
